RNA biosynthesis > transcriptional regulation > transcription factor (HUA2)
Secale cereale, MapMan bin assignment (PLAZA 5.0)

Identifier: 15.5.47
Parent bin: RNA biosynthesis > transcriptional regulation

Genes assigned to this bin (2):
- GWHGASIY006921
- GWHGASIY039660
